MapMan bin: Vesicle trafficking > multi-pathway trafficking regulation > clathrin coated vesicle (CCV) machinery > CCV accessory factor activities > regulatory protein (MTV1)
Species: Marchantia polymorpha
Database: MapMan bin assignment (MapMan store resource 538)
Identifier: 22.5.1.8.3
Parent bin: Vesicle trafficking > multi-pathway trafficking regulation > clathrin coated vesicle (CCV) machinery > CCV accessory factor activities

Genes assigned to this bin (1):
- mapoly0022s0096
